Pathway: Porphyrin metabolism - Nitrosomonas ureae
KEGG pathway nur00860
Organism: Nitrosomonas ureae (Prokaryotes > Bacteria > Betaproteobacteria > Nitrosomonas)
The steps and any description are KEGG's general ones. This genome's genes are matched to them by orthology.
Class: Metabolism > Metabolism of cofactors and vitamins

[Heme biosynthesis, plants and bacteria, glutamate => heme (module M00121, complete in this genome)]
Step 1: L-Glutamate => L-Glutamyl-tRNA(Glu). tRNA(Glu) + L-Glutamate + ATP <=> L-Glutamyl-tRNA(Glu) + Diphosphate + AMP (R05578, EC 6.1.1.17). Catalysed by glutamyl-tRNA synthetase: ATY38_01805.
Step 2: L-Glutamyl-tRNA(Glu) => (S)-4-Amino-5-oxopentanoate. L-Glutamyl-tRNA(Glu) + NADPH + H+ <=> (S)-4-Amino-5-oxopentanoate + tRNA(Glu) + NADP+ (R04109, EC 1.2.1.70). Catalysed by glutamyl-tRNA reductase: ATY38_08040.
Step 3: (S)-4-Amino-5-oxopentanoate => 5-Aminolevulinate. 5-Aminolevulinate <=> (S)-4-Amino-5-oxopentanoate (R02272, EC 5.4.3.8). Catalysed by glutamate-1-semialdehyde 2,1-aminomutase: ATY38_03090.
Step 4: 5-Aminolevulinate => Porphobilinogen. 2 5-Aminolevulinate <=> Porphobilinogen + 2 H2O (R00036, EC 4.2.1.24). Catalysed by porphobilinogen synthase: ATY38_08690.
Step 5: Porphobilinogen => Hydroxymethylbilane. 4 Porphobilinogen + H2O <=> Hydroxymethylbilane + 4 Ammonia (R00084, EC 2.5.1.61). Catalysed by hydroxymethylbilane synthase: ATY38_03585.
Step 6: Hydroxymethylbilane => Uroporphyrinogen III. Hydroxymethylbilane <=> Uroporphyrinogen III + H2O (R03165, EC 4.2.1.75). Catalysed by uroporphyrinogen-III synthase: ATY38_03590.
Step 7: Uroporphyrinogen III => Coproporphyrinogen III. Uroporphyrinogen III <=> Coproporphyrinogen III + 4 CO2 (R03197, EC 4.1.1.37). Catalysed by uroporphyrinogen decarboxylase: ATY38_06245.
Step 8: Coproporphyrinogen III => Protoporphyrinogen IX. Coproporphyrinogen III + Oxygen <=> Protoporphyrinogen IX + 2 CO2 + 2 H2O (R03220, EC 1.3.3.3). Catalysed by coproporphyrinogen III oxidase: ATY38_01660. Alternatively: Coproporphyrinogen III + 2 S-Adenosyl-L-methionine <=> Protoporphyrinogen IX + 2 CO2 + 2 L-Methionine + 2 5'-Deoxyadenosine (R06895, EC 1.3.98.3). Catalysed by oxygen-independent coproporphyrinogen III oxidase: ATY38_04435.
Step 9: Protoporphyrinogen IX => Protoporphyrin. Protoporphyrinogen IX + 3 Acceptor <=> Protoporphyrin + 3 Reduced acceptor (R12605, EC 1.3.99.-). Catalysed by protoporphyrinogen IX oxidase: ATY38_00460.
Step 10: Protoporphyrin => Heme. Protoporphyrin + Fe2+ <=> Heme + 2 H+ (R00310, EC 4.98.1.1). Catalysed by protoporphyrin/coproporphyrin ferrochelatase: ATY38_00140.

[Siroheme biosynthesis, glutamyl-tRNA => siroheme (module M00846, complete in this genome)]
Step 1: L-Glutamyl-tRNA(Glu) => (S)-4-Amino-5-oxopentanoate. Reaction R04109 (ATY38_08040), as in step 2 of module M00121.
Step 2: (S)-4-Amino-5-oxopentanoate => 5-Aminolevulinate. Reaction R02272 (ATY38_03090), as in step 3 of module M00121.
Step 3: 5-Aminolevulinate => Porphobilinogen. Reaction R00036 (ATY38_08690), as in step 4 of module M00121.
Step 4: Porphobilinogen => Hydroxymethylbilane. Reaction R00084 (ATY38_03585), as in step 5 of module M00121.
Step 5: Hydroxymethylbilane => Uroporphyrinogen III. Reaction R03165 (ATY38_03590), as in step 6 of module M00121.
Step 6: Uroporphyrinogen III => Precorrin 2. 2 S-Adenosyl-L-methionine + Uroporphyrinogen III <=> 2 S-Adenosyl-L-homocysteine + Precorrin 2 (R03194, EC 2.1.1.107). Catalysed by uroporphyrin-III C-methyltransferase / precorrin-2 dehydrogenase / sirohydrochlorin ferrochelatase: ATY38_14940.
Step 7: Precorrin 2 => Sirohydrochlorin. Precorrin 2 + NAD+ <=> Sirohydrochlorin + NADH + H+ (R03947, EC 1.3.1.76). Catalysed by uroporphyrin-III C-methyltransferase / precorrin-2 dehydrogenase / sirohydrochlorin ferrochelatase: ATY38_14940.
Step 8: Sirohydrochlorin => Siroheme. Siroheme + 2 H+ <=> Fe2+ + Sirohydrochlorin (R02864, EC 4.99.1.4). Catalysed by uroporphyrin-III C-methyltransferase / precorrin-2 dehydrogenase / sirohydrochlorin ferrochelatase: ATY38_14940.

[Further reactions]
Cob(II)yrinate a,c diamide => Adenosyl cobyrinate a,c diamide. 2 ATP + 2 Cob(II)yrinate a,c diamide + [Reduced NADPH---hemoprotein reductase] <=> 2 Triphosphate + 2 Adenosyl cobyrinate a,c diamide + [Oxidized NADPH---hemoprotein reductase] (R12184, EC 2.5.1.17). Catalysed by cob(I)alamin adenosyltransferase: ATY38_12850.
N1-(5-Phospho-alpha-D-ribosyl)-5,6-dimethylbenzimidazole => alpha-Ribazole. N1-(5-Phospho-alpha-D-ribosyl)-5,6-dimethylbenzimidazole + H2O <=> alpha-Ribazole + Orthophosphate (R04594, EC 3.1.3.73). Catalysed by alpha-ribazole phosphatase: ATY38_02895.
Coproporphyrin III => Fe-coproporphyrin III. Fe-coproporphyrin III + 2 H+ <=> Coproporphyrin III + Fe2+ (R11329, EC 4.99.1.9). Catalysed by protoporphyrin/coproporphyrin ferrochelatase: ATY38_00140.
Cob(I)yrinate a,c diamide => Adenosyl cobyrinate a,c diamide. Cob(I)yrinate a,c diamide + ATP <=> Adenosyl cobyrinate a,c diamide + Triphosphate (R05220, EC 2.5.1.17). Catalysed by cob(I)alamin adenosyltransferase: ATY38_12850.
Uroporphyrinogen I => Coproporphyrinogen I. Uroporphyrinogen I <=> Coproporphyrinogen I + 4 CO2 (R04972, EC 4.1.1.37). Catalysed by uroporphyrinogen decarboxylase: ATY38_06245.
Fe2+ => Fe3+. Oxygen + 4 Fe2+ + 4 H+ <=> 4 Fe3+ + 2 H2O (R00078, EC 1.16.3.1). Catalysed by bacterioferritin: ATY38_04585, ATY38_01285.
Heme => Heme O. Heme + H2O + trans,trans-Farnesyl diphosphate <=> Heme O + Diphosphate (R07411, EC 2.5.1.141). Catalysed by heme o synthase: ATY38_03185.
Heme O => Heme A. Heme O + H2O + 2 Acceptor <=> Heme A + 2 Reduced acceptor (R07412, EC 1.17.99.9). Catalysed by heme a synthase: ATY38_11140.
Cob(I)alamin => Cobamide coenzyme. ATP + Cob(I)alamin <=> Triphosphate + Cobamide coenzyme (R01492, EC 2.5.1.17). Catalysed by cob(I)alamin adenosyltransferase: ATY38_12850.
Cobinamide => Adenosyl cobinamide. ATP + Cobinamide <=> Triphosphate + Adenosyl cobinamide (R07268, EC 2.5.1.17). Catalysed by cob(I)alamin adenosyltransferase: ATY38_12850.

[Modules complete in this genome]
Heme biosynthesis, plants and bacteria, glutamate => heme (M00121)
Siroheme biosynthesis, glutamyl-tRNA => siroheme (M00846)
